# RNA processing > pre-mRNA splicing > U2-type-intron-specific major spliceosome > U1 small nuclear ribonucleoprotein particle (snRNP) > accessory protein activities > pre-mRNA-processing protein (PRP40A/B)

Organism: Brassica rapa
Source: MapMan bin assignment (PLAZA 5.0)

Genes assigned to this bin (2):
- BraA05t21837Z
- BraA10t42967Z

Identifier: 16.2.1.1.5.4
Parent bin: RNA processing > pre-mRNA splicing > U2-type-intron-specific major spliceosome > U1 small nuclear ribonucleoprotein particle (snRNP) > accessory protein activities
